# Protein modification > cysteine disulfide formation > endoplasmic reticulum > protein disulfide isomerase (PDI-M)

Organism: Musa acuminata
Source: MapMan bin assignment (PLAZA 5.0)

Genes assigned to this bin (1):
- Ma07_g12000

Identifier: 18.12.1.2
Parent bin: Protein modification > cysteine disulfide formation > endoplasmic reticulum
